A KEGG organism pathway
Organism: Rahnella inusitata (Prokaryotes > Bacteria > Enterobacteria > Rahnella)
Genes are placed on KEGG's reference pathway by orthology. The organism may not use every step.

[Reactions]
L-Glutamate => L-Glutamyl 5-phosphate. ATP + L-Glutamate <=> ADP + L-Glutamyl 5-phosphate (R00239, EC 2.7.2.11). Catalysed by glutamate 5-kinase: proB (I2123_06855).
L-Glutamyl 5-phosphate => L-Glutamate 5-semialdehyde. L-Glutamate 5-semialdehyde + Orthophosphate + NADP+ <=> L-Glutamyl 5-phosphate + NADPH + H+ (R03313, EC 1.2.1.41). Catalysed by glutamate-5-semialdehyde dehydrogenase: proA (I2123_06860).

This pathway is Carbapenem biosynthesis - Rahnella inusitata.
KEGG pathway riu00332
Class: Metabolism > Biosynthesis of other secondary metabolites
